# Protein modification > targeting peptide maturation > endomembrane system > gamma secretase complex > component NCT

Organism: Citrus clementina
Source: MapMan bin assignment (PLAZA 5.0)

Genes assigned to this bin (1):
- LOC18041332 (nicastrin)

Identifier: 18.11.1.5.2
Parent bin: Protein modification > targeting peptide maturation > endomembrane system > gamma secretase complex
